# Efferocytosis - Naumovozyma dairenensis
KEGG pathway ndi04148
Organism: Naumovozyma dairenensis (Eukaryotes > Fungi > Ascomycetes > Saccharomycetes)
Genes are placed on KEGG's reference pathway by orthology. The organism may not use every step.
Class: Cellular Processes > Transport and catabolism

Interactions and regulation (reference wiring, genes placed by orthology)
- Key: -> activation, -| inhibition, => induced expression, =| repressed expression, --- binding, -+- dissociation, ..> indirect effect, -/- lost interaction, ... state change.
- NDAI0H02560 --- NDAI0G03770/NDAI0I00280/NDAI0K02400
- NDAI0H02560 ... Phosphatidylserine
- NDAI0B04980 --- NDAI0A07130 group (NDAI0A07130, NDAI0J01790, NDAI0K00900, NDAI0E03060, NDAI0G02390, NDAI0J02310)
- NDAI0B04820 -| NDAI0B02900/NDAI0D04050
- NDAI0A07020/NDAI0C04660/NDAI0G05130 ... L-Arginine
- NDAI0K00900 group (NDAI0K00900, NDAI0E03060, NDAI0G02390, NDAI0J02310, NDAI0D04270, NDAI0A03560) --- NDAI0D00840

Genes
- NDAI0I02370 (NDAI_0I02370): hypothetical protein [K04718; EC 2.7.1.91]
- NDAI0K02870 (NDAI_0K02870): hypothetical protein [K04718; EC 2.7.1.91]
- NDAI0B02900 (NDAI_0B02900): hypothetical protein [K04371; EC 2.7.11.24]
- NDAI0D04050 (NDAI_0D04050): hypothetical protein [K04371; EC 2.7.11.24]
- NDAI0G02700 (NDAI_0G02700): hypothetical protein [K04441; EC 2.7.11.24]
- NDAI0B04820 (NDAI_0B04820): hypothetical protein [K04459; EC 3.1.3.16, 3.1.3.48]
- NDAI0H02560 (NDAI_0H02560): hypothetical protein [K14802; EC 7.6.2.1]
- NDAI0G03770 (NDAI_0G03770): hypothetical protein [K26935]
- NDAI0I00280 (NDAI_0I00280): hypothetical protein [K26935]
- NDAI0K02400 (NDAI_0K02400): hypothetical protein [K26935]
- NDAI0B04980 (NDAI_0B04980): hypothetical protein [K07888]
- NDAI0A07130 (NDAI_0A07130): hypothetical protein [K20177]
- NDAI0J01790 (NDAI_0J01790): hypothetical protein [K20178]
- NDAI0K00900 (NDAI_0K00900): hypothetical protein [K20179]
- NDAI0E03060 (NDAI_0E03060): hypothetical protein [K20180]
- NDAI0G02390 (NDAI_0G02390): hypothetical protein [K20181]
- NDAI0J02310 (NDAI_0J02310): hypothetical protein [K20182]
- NDAI0D04270 (NDAI_0D04270): hypothetical protein [K20183]
- NDAI0A03560 (NDAI_0A03560): hypothetical protein [K20184]
- NDAI0D00840 (NDAI_0D00840): hypothetical protein [K07897; EC 3.6.5.2]
- NDAI0A07020 (NDAI_0A07020): hypothetical protein [K23678]
- NDAI0C04660 (NDAI_0C04660): hypothetical protein [K23678]
- NDAI0G05130 (NDAI_0G05130): hypothetical protein [K23678]
- NDAI0E02530 (NDAI_0E02530): hypothetical protein [K01476; EC 3.5.3.1]
- NDAI0D04570 (NDAI_0D04570): hypothetical protein [K01581; EC 4.1.1.17]
- NDAI0G00430 (NDAI_0G00430): hypothetical protein [K00411; EC 7.1.1.8]
- NDAI0E01950 (NDAI_0E01950): hypothetical protein [K01052; EC 3.1.1.13]
